Organism: Vibrio qinghaiensis. Proteins placed by automatic annotation (unreviewed entries).

Other members. Genes: purR (CCZ37_07535, A0A223MY30)

Pathway: purine nucleotide biosynthesis (purine metabolism) in Vibrio qinghaiensis.
